A KEGG organism pathway
Organism: Cobetia marina (Prokaryotes > Bacteria > other Gammaproteobacteria > Cobetia)
Derived from the reference map by orthology, which does not show that the pathway is active here.

Reactions
- Homogentisate => 4-Maleylacetoacetate. Homogentisate + Oxygen <=> 4-Maleylacetoacetate (R02519, EC 1.13.11.5). Catalysed by homogentisate 1,2-dioxygenase: BFX80_07935.
- 4-Maleylacetoacetate <=> 4-Fumarylacetoacetate (R03181, EC 5.2.1.2). Catalysed by maleylacetoacetate isomerase: BFX80_07945.
- 4-Fumarylacetoacetate => Fumarate + Acetoacetate. Acetoacetate + Fumarate <=> 4-Fumarylacetoacetate + H2O (R01364, EC 3.7.1.2). Catalysed by fumarylacetoacetate (FAA) hydrolase: BFX80_07940.
- Acrylamide => Acrylic acid. Acrylic acid + Ammonia <=> Acrylamide + H2O (R05551, EC 3.5.1.4). Catalysed by amidase: BFX80_09535.
- 2-Phenylacetamide => Phenylacetic acid. 2-Phenylacetamide + H2O <=> Phenylacetic acid + Ammonia (R02540, EC 3.5.1.4). Catalysed by amidase: BFX80_09535.
- Phenylacetonitrile => Phenylacetic acid. Phenylacetonitrile + 2 H2O <=> Phenylacetic acid + Ammonia (R07855, EC 3.5.5.1). Catalysed by nitrilase: BFX80_16040.

Name of this pathway: Styrene degradation - Cobetia marina
KEGG pathway cmai00643
Class: Metabolism > Xenobiotics biodegradation and metabolism
